Carbohydrate metabolism > nucleotide sugar biosynthesis > UDP-N-acetylglucosamine biosynthesis
Solanum tuberosum, MapMan bin assignment (PLAZA 5.0)

Identifier: 3.13.9
Parent bin: Carbohydrate metabolism > nucleotide sugar biosynthesis
Child terms with annotated genes: Carbohydrate metabolism > nucleotide sugar biosynthesis > UDP-N-acetylglucosamine biosynthesis > de novo biosynthesis (4); Carbohydrate metabolism > nucleotide sugar biosynthesis > UDP-N-acetylglucosamine biosynthesis > salvage biosynthesis (2)

Carbohydrate metabolism > nucleotide sugar biosynthesis > UDP-N-acetylglucosamine biosynthesis > de novo biosynthesis (4):
PGSC0003DMG400008956 LOC102596743 LOC102601127 LOC102600728

Carbohydrate metabolism > nucleotide sugar biosynthesis > UDP-N-acetylglucosamine biosynthesis > salvage biosynthesis (2):
- PGSC0003DMG400021156
- PGSC0003DMG401028079
